Pantothenate and CoA biosynthesis in Pseudomonas syringae pv. phaseolicola (strain 1448A / Race 6)
Subsystem of Path2Models BMID000000141850, a genome-scale metabolic model of Pseudomonas syringae pv. phaseolicola (strain 1448A / Race 6). It holds 19 reactions and 16 genes.
The model assigns no subsystems; reactions are grouped by the KEGG pathway of their KEGG reaction, so a group may be only a fragment of its pathway. Arrows are two-way because the pipeline did not curate directions.

- 2 H(+) + H2O + N-carbamoyl-beta-alaninate <-> CO(2) + beta-alanine zwitterion + NH4(+) in the intracellular. N-Carbamoyl-beta-alanine amidohydrolase (EC 3.5.1.6), encoded by PSPPH_4702.
- H(+) + diphosphate(3-) + AMP + (R)-pantothenate <-> beta-alanine zwitterion + ATP + (R)-pantoate in the intracellular. (R)-Pantoate:beta-alanine ligase (AMP-forming) (EC 6.3.2.1), encoded by PSPPH_0853.
- H2O + (R)-pantothenate <-> beta-alanine zwitterion + (R)-pantoate in the intracellular. Pantothenate amidohydrolase (EC 3.5.1.22), encoded by PSPPH_0853.
- H(+) + NADPH + 2-dehydropantoate <-> NADP(+) + (R)-pantoate in the intracellular. (R)-Pantoate:NADP+ 2-oxidoreductase (EC 1.1.1.169), encoded by PSPPH_2045.
- H(+) + 2-acetyllactate + NADPH <-> NADP(+) + 2,3-dihydroxy-3-methylbutanoate in the intracellular. 2,3-Dihydroxy-3-methylbutanoate:NADP+ oxidoreductase (isomerizing) (EC 1.1.1.86), encoded by PSPPH_0874.
- 2,3-dihydroxy-3-methylbutanoate <-> H2O + 3-methyl-2-oxobutanoate in the intracellular. 2,3-Dihydroxy-3-methylbutanoate hydro-lyase (EC 4.2.1.9), encoded by PSPPH_0460 or PSPPH_3576.
- 3-methyl-2-oxobutanoate + L-glutamate <-> L-valine zwitterion + 2-oxoglutarate in the intracellular. L-Valine:2-oxoglutarate aminotransferase (EC 2.6.1.42, 2.6.1.6), encoded by PSPPH_1218 or PSPPH_3631.
- (6R)-5,10-methylenetetrahydrofolate + H2O + 3-methyl-2-oxobutanoate <-> (6S)-5,6,7,8-tetrahydrofolate + 2-dehydropantoate in the intracellular. 5,10-Methylenetetrahydrofolate:3-methyl-2-oxobutanoate hydroxymethyltransferase (EC 2.1.2.11), encoded by PSPPH_0854.
- H(+) + 2 pyruvate <-> CO(2) + 2-acetyllactate in the intracellular. pyruvate:pyruvate acetaldehydetransferase (decarboxylating) (EC 2.2.1.6, 4.1.3.18), encoded by PSPPH_0872 or PSPPH_0873.
- H(+) + N-[(R)-4-phosphonatopantothenoyl]-L-cysteinate <-> CO(2) + D-pantetheine 4'-phosphate in the intracellular. N-[(R)-4'-Phosphopantothenoyl]-L-cysteine carboxy-lyase (EC 4.1.1.36), encoded by PSPPH_0209.
- H(+) + D-pantetheine 4'-phosphate + ADP <-> pantetheine + ATP in the intracellular. ATP:pantothenate 4'-phosphotransferase (EC 2.7.1.33, 2.7.1.34), encoded by PSPPH_4611.
- H(+) + ATP + D-pantetheine 4'-phosphate <-> diphosphate(3-) + 3'-dephospho-CoA(2-) in the intracellular. ATP:pantetheine-4'-phosphate adenylyltransferase (EC 2.7.7.3), encoded by PSPPH_4789.
- H(+) + CoA + ADP <-> ATP + 3'-dephospho-CoA(2-) in the intracellular. ATP:dephospho-CoA 3'-phosphotransferase (EC 2.7.1.24), encoded by PSPPH_0817.
- H2O + 3'-dephospho-CoA(2-) <-> 2 H(+) + AMP + D-pantetheine 4'-phosphate in the intracellular. Dephospho-CoA nucleotidohydrolase (EC 3.6.1.9), encoded by PSPPH_4789.
- H(+) + diphosphate(3-) + AMP + N-[(R)-4-phosphonatopantothenoyl]-L-cysteinate <-> ATP + (R)-4'-phosphopantothenate + L-cysteine zwitterion in the intracellular. (R)-4'-Phosphopantothenate:L-cysteine ligase (EC 6.3.2.5), encoded by PSPPH_0209.
- (R)-4'-phosphopantothenate + L-cysteine zwitterion + CTP(3-) <-> H(+) + diphosphate(3-) + CMP + N-[(R)-4-phosphonatopantothenoyl]-L-cysteinate in the intracellular. (R)-4'-Phosphopantothenate:L-cysteine ligase (EC 6.3.2.5), encoded by PSPPH_0209.
- H(+) + N-[(R)-4-phosphonatopantothenoyl]-L-cysteinate + ADP <-> ATP + N-[(R)-pantothenoyl]-L-cysteinate in the intracellular. ATP:pantothenate 4'-phosphotransferase (EC 2.7.1.33), encoded by PSPPH_4611.
- H(+) + (R)-4'-phosphopantothenate + ADP <-> ATP + (R)-pantothenate in the intracellular. ATP:pantothenate 4'-phosphotransferase (EC 2.7.1.33), encoded by PSPPH_4611.
- CoA + apo-[acyl-carrier protein] <-> adenosine 3',5'-bisphosphate + holo-[acyl-carrier protein] in the intracellular. CoA:apo-[acyl-carrier-protein] pantetheinephosphotransferase (EC 2.7.8.-, 2.7.8.7), encoded by PSPPH_4695.